Protein lipoylation via endogenous pathway in Anopheles christyi

Class: Protein modification. Proteins placed by automatic annotation (unreviewed entries).

Sub-pathway: protein N(6)-(lipoyl)lysine from octanoyl-[acyl-carrier-protein]
Step 1 of 2: lipoyl(octanoyl) transferase (EC 2.3.1.181). Genes: ACHR006594 (A0A182K759)
  octanoyl-[ACP] + L-lysyl-[protein] = N(6)-octanoyl-L-lysyl-[protein] + holo-[ACP] + H(+) [RHEA:17665]
Step 2 of 2: lipoyl synthase (EC 2.8.1.8). Genes: ACHR001134 (A0A182JRK2)
  [[Fe-S] cluster scaffold protein carrying a second [4Fe-4S](2+) cluster] + N(6)-octanoyl-L-lysyl-[protein] + 2 oxidized [2Fe-2S]-[ferredoxin] + 2 S-adenosyl-L-methionine + 4 H(+) = [[Fe-S] cluster scaffold protein] + N(6)-[(R)-dihydrolipoyl]-L-lysyl-[protein] + 4 Fe(3+) + 2 hydrogen sulfide + 2 5'-deoxyadenosine + 2 L-methionine + 2 reduced [2Fe-2S]-[ferredoxin] [RHEA:16585]
